EMBL GEMs Sphingomonas pruni NBRC 15498: Nucleotides
Organism: Sphingomonas pruni NBRC 15498
3 reactions and 3 genes.
The model file names no subsystems; reactions are grouped by the subsystem or pathway that their identifiers have in BiGG, VMH, KEGG or MetaCyc, so a group may be only a fragment of its pathway.

1. Adenylate kinase (d form) (ADKd)
   DAMP + DATP <=> 2 DADP  (cytosol)
   Genes: WP_066583957.1

2. Adenylate kinase (CPK1)
   CMP + CTP <=> 2 CDP  (cytosol)

3. Sulfate adenylyltransferase (SADT), EC 2.7.7.4
   ATP + H+ + Sulfate => Adenosine 5'-phosphosulfate + Diphosphate  (cytosol)
   Genes: WP_066583664.1 and WP_066583667.1